A KEGG organism pathway
Organism: Haliotis rubra (blacklip abalone) (Eukaryotes > Animals > other Protostomes > Mollusks)
Derived from the reference map by orthology, which does not show that the pathway is active here.

[Reactions]
* 3-Phosphonopyruvate => Phosphonoacetaldehyde. 3-Phosphonopyruvate <=> Phosphonoacetaldehyde + CO2 (R04053, EC 4.1.1.82). Catalysed by phosphonopyruvate decarboxylase: 124268737.
* 2-Aminoethylphosphonate => CMP-2-aminoethylphosphonate. CTP + 2-Aminoethylphosphonate <=> Diphosphate + CMP-2-aminoethylphosphonate (R04247, EC 2.7.7.14). Catalysed by ethanolamine-phosphate cytidylyltransferase: 124263206, 124263221.
* CMP-2-aminoethylphosphonate => Diacylglyceryl-2-aminoethylphosphonate. CMP-2-aminoethylphosphonate + 1,2-Diacyl-sn-glycerol <=> CMP + Diacylglyceryl-2-aminoethylphosphonate (R04920, EC 2.7.8.1). Catalysed by ethanolaminephosphotransferase: 124253688; choline/ethanolamine phosphotransferase: 124288320.
* N-Trimethyl-2-aminoethylphosphonate => CMP-N-trimethyl-2-aminoethylphosphonate. CTP + N-Trimethyl-2-aminoethylphosphonate <=> Diphosphate + CMP-N-trimethyl-2-aminoethylphosphonate (R02590, EC 2.7.7.15). Catalysed by choline-phosphate cytidylyltransferase: 124259890.
* CMP-N-trimethyl-2-aminoethylphosphonate => Diacylglyceryl-N-trimethyl-2-aminoethylphosphonate. CMP-N-trimethyl-2-aminoethylphosphonate + 1,2-Diacyl-sn-glycerol <=> CMP + Diacylglyceryl-N-trimethyl-2-aminoethylphosphonate (R04922, EC 2.7.8.2). Catalysed by choline/ethanolamine phosphotransferase: 124288320.

Name of this pathway: Phosphonate and phosphinate metabolism - Haliotis rubra (blacklip abalone)
KEGG pathway hrj00440
Class: Metabolism > Metabolism of other amino acids
